Organism: Trypanosoma cruzi strain CL Brener. Proteins placed by automatic annotation (unreviewed entries).

Other members. Genes: Tc00.1047053509215.16 (Q4CUY7), Tc00.1047053511655.10 (Q4CX60), Tc00.1047053504005.20 (Q4CY46), Tc00.1047053511481.40 (Q4D1W0), Tc00.1047053503521.89 (Q4D294), Tc00.1047053509779.4 (Q4D2T6), Tc00.1047053507639.100 (Q4D6T1), Tc00.1047053503781.20 (Q4D8V2), Tc00.1047053511507.50 (Q4DB13), Tc00.1047053503909.100 (Q4DCK0), Tc00.1047053508307.100 (Q4DRY5), Tc00.1047053511277.450 (Q4E5F0)

Pathway: glycosylphosphatidylinositol-anchor biosynthesis (glycolipid biosynthesis) in Trypanosoma cruzi strain CL Brener.
